Valine, leucine and isoleucine degradation in Bacillus glycinifermentans
Subsystem of EMBL GEMs Bacillus glycinifermentans, a genome-scale metabolic model of Bacillus glycinifermentans. It holds 7 reactions and 8 genes.
The model file names no subsystems; reactions are grouped by the subsystem or pathway that their identifiers have in BiGG, VMH, KEGG or MetaCyc, so a group may be only a fragment of its pathway.

1. 3-hydroxyacyl-CoA dehydratase (3-hydroxyisobutyryl-CoA) (mitochondria) (ECOAH12), EC 4.2.1.17
   H2O + 2-Methylprop-2-enoyl-CoA → (S)-3-Hydroxyisobutyryl-CoA  (cytosol)

2. 2 Methylprop 2 enoyl CoA  2 Methylbut 2 enoyl CoA (ECOAH9ir), EC 4.2.1.17
   H2O + Trans-2-Methylbut-2-enoyl-CoA ⇌ (S)-3-Hydroxy-2-methylbutyryl-CoA  (cytosol)
   Genes: EQZ20_RS12000 or EQZ20_RS16990

3. 3 hydroxyacyl CoA dehydrogenase  2 Methylacetoacetyl CoA (HACD9), EC 1.1.1.35
   Nicotinamide adenine dinucleotide + (S)-3-Hydroxy-2-methylbutyryl-CoA ⇌ H+ + Nicotinamide adenine dinucleotide - reduced + 2-Methyl-3-acetoacetyl-CoA  (cytosol)
   Genes: EQZ20_RS19675

4. 2-Methylacetyl-CoA thiolase (MACCOAT), EC 2.3.1.9
   Coenzyme A + 2-Methyl-3-acetoacetyl-CoA → Acetyl-CoA + Propanoyl-CoA  (cytosol)
   Genes: EQZ20_RS19670

5. 2-oxoisovalerate dehydrogenase (acylating; 4-methyl-2-oxopentaoate) (OIVD1r), EC 1.2.1.25
   4-Methyl-2-oxopentanoate + Coenzyme A + Nicotinamide adenine dinucleotide → CO2 + Nicotinamide adenine dinucleotide - reduced + Isovaleryl-CoA  (cytosol)
   Genes: EQZ20_RS14415 and EQZ20_RS14420 and lpdA and EQZ20_RS14425

6. 2-oxoisovalerate dehydrogenase (acylating; 3-methyl-2-oxobutanoate) (OIVD2), EC 1.2.1.25
   3-Methyl-2-oxobutanoate + Coenzyme A + Nicotinamide adenine dinucleotide → CO2 + Nicotinamide adenine dinucleotide - reduced + Isobutyryl-CoA  (cytosol)
   Genes: EQZ20_RS14415 and EQZ20_RS14420 and lpdA and EQZ20_RS14425

7. 2-oxoisovalerate dehydrogenase (acylating; 3-methyl-2-oxopentanoate) (OIVD3), EC 1.2.1.25
   (S)-3-Methyl-2-oxopentanoate + Coenzyme A + Nicotinamide adenine dinucleotide → CO2 + Nicotinamide adenine dinucleotide - reduced + 2-Methylbutanoyl-CoA  (cytosol)
   Genes: EQZ20_RS14415 and EQZ20_RS14420 and lpdA and EQZ20_RS14425